Fatty acid biosynthesis - Galdieria sulphuraria
KEGG pathway gsl00061
Organism: Galdieria sulphuraria (Eukaryotes > Plants > Red algae > Bangiophyceae)
The steps and any description are KEGG's general ones. This genome's genes are matched to them by orthology.
Class: Metabolism > Lipid metabolism

[Fatty acid biosynthesis, elongation (module M00083, complete in this genome)]
1) Acetyl-[acyl-carrier protein] + Malonyl-[acyl-carrier protein] => Acetoacetyl-[acp]. Acetyl-[acyl-carrier protein] + Malonyl-[acyl-carrier protein] <=> Acetoacetyl-[acp] + CO2 + Acyl-carrier protein (R04355, EC 2.3.1.179). Catalysed by 3-oxoacyl-[acyl-carrier-protein] synthase II: Gasu_08550, Gasu_14230.
2) Acetoacetyl-[acp] <=> (3R)-3-Hydroxybutanoyl-[acyl-carrier protein]. (3R)-3-Hydroxybutanoyl-[acyl-carrier protein] + NADP+ <=> Acetoacetyl-[acp] + NADPH + H+ (R04533, EC 1.1.1.100). Catalysed by 3-oxoacyl-[acyl-carrier protein] reductase: Gasu_60850.
3) (3R)-3-Hydroxybutanoyl-[acyl-carrier protein] <=> But-2-enoyl-[acyl-carrier protein]. (3R)-3-Hydroxybutanoyl-[acyl-carrier protein] <=> But-2-enoyl-[acyl-carrier protein] + H2O (R04428, EC 4.2.1.59). Catalysed by 3-hydroxyacyl-[acyl-carrier-protein] dehydratase: Gasu_42260.
4) But-2-enoyl-[acyl-carrier protein] <=> Butyryl-[acp]. Butyryl-[acp] + NAD+ <=> But-2-enoyl-[acyl-carrier protein] + NADH + H+ (R04429, EC 1.3.1.9). Catalysed by enoyl-[acyl-carrier protein] reductase I: Gasu_47760. Alternatively: Butyryl-[acp] + NADP+ <=> But-2-enoyl-[acyl-carrier protein] + NADPH + H+ (R04430, EC 1.3.1.10, 1.3.1.-). Catalysed by enoyl-[acyl-carrier protein] reductase I: Gasu_47760; mitochondrial enoyl-[acyl-carrier protein] reductase / trans-2-enoyl-CoA reductase: Gasu_34350.
5) Butyryl-[acp] + Malonyl-[acyl-carrier protein] => 3-Oxohexanoyl-[acp]. Butyryl-[acp] + Malonyl-[acyl-carrier protein] <=> 3-Oxohexanoyl-[acp] + CO2 + Acyl-carrier protein (R04952, EC 2.3.1.179). Catalysed by 3-oxoacyl-[acyl-carrier-protein] synthase II: Gasu_08550, Gasu_14230.
6) 3-Oxohexanoyl-[acp] <=> (3R)-3-Hydroxyhexanoyl-[acyl-carrier protein]. (3R)-3-Hydroxyhexanoyl-[acyl-carrier protein] + NADP+ <=> 3-Oxohexanoyl-[acp] + NADPH + H+ (R04953, EC 1.1.1.100). Catalysed by 3-oxoacyl-[acyl-carrier protein] reductase: Gasu_60850.
7) (3R)-3-Hydroxyhexanoyl-[acyl-carrier protein] <=> trans-Hex-2-enoyl-[acp]. (3R)-3-Hydroxyhexanoyl-[acyl-carrier protein] <=> trans-Hex-2-enoyl-[acp] + H2O (R04954, EC 4.2.1.59). Catalysed by 3-hydroxyacyl-[acyl-carrier-protein] dehydratase: Gasu_42260.
8) trans-Hex-2-enoyl-[acp] <=> Hexanoyl-[acp]. Hexanoyl-[acp] + NAD+ <=> trans-Hex-2-enoyl-[acp] + NADH + H+ (R04955, EC 1.3.1.9). Catalysed by enoyl-[acyl-carrier protein] reductase I: Gasu_47760. Alternatively: Hexanoyl-[acp] + NADP+ <=> trans-Hex-2-enoyl-[acp] + NADPH + H+ (R04956, EC 1.3.1.10, 1.3.1.-). Catalysed by enoyl-[acyl-carrier protein] reductase I: Gasu_47760; mitochondrial enoyl-[acyl-carrier protein] reductase / trans-2-enoyl-CoA reductase: Gasu_34350.
9) Hexanoyl-[acp] + Malonyl-[acyl-carrier protein] => 3-Oxooctanoyl-[acp]. Hexanoyl-[acp] + Malonyl-[acyl-carrier protein] <=> 3-Oxooctanoyl-[acp] + CO2 + Acyl-carrier protein (R04957, EC 2.3.1.179). Catalysed by 3-oxoacyl-[acyl-carrier-protein] synthase II: Gasu_08550, Gasu_14230.
10) 3-Oxooctanoyl-[acp] <=> (3R)-3-Hydroxyoctanoyl-[acyl-carrier protein]. (3R)-3-Hydroxyoctanoyl-[acyl-carrier protein] + NADP+ <=> 3-Oxooctanoyl-[acp] + NADPH + H+ (R04536, EC 1.1.1.100). Catalysed by 3-oxoacyl-[acyl-carrier protein] reductase: Gasu_60850.
11) (3R)-3-Hydroxyoctanoyl-[acyl-carrier protein] <=> trans-Oct-2-enoyl-[acp]. (3R)-3-Hydroxyoctanoyl-[acyl-carrier protein] <=> trans-Oct-2-enoyl-[acp] + H2O (R04537, EC 4.2.1.59). Catalysed by 3-hydroxyacyl-[acyl-carrier-protein] dehydratase: Gasu_42260.
12) trans-Oct-2-enoyl-[acp] <=> Octanoyl-[acp]. Octanoyl-[acp] + NAD+ <=> trans-Oct-2-enoyl-[acp] + NADH + H+ (R04958, EC 1.3.1.9). Catalysed by enoyl-[acyl-carrier protein] reductase I: Gasu_47760. Alternatively: Octanoyl-[acp] + NADP+ <=> trans-Oct-2-enoyl-[acp] + NADPH + H+ (R04959, EC 1.3.1.10, 1.3.1.-). Catalysed by enoyl-[acyl-carrier protein] reductase I: Gasu_47760; mitochondrial enoyl-[acyl-carrier protein] reductase / trans-2-enoyl-CoA reductase: Gasu_34350.
13) Octanoyl-[acp] + Malonyl-[acyl-carrier protein] => 3-Oxodecanoyl-[acp]. Octanoyl-[acp] + Malonyl-[acyl-carrier protein] <=> 3-Oxodecanoyl-[acp] + CO2 + Acyl-carrier protein (R04960, EC 2.3.1.179). Catalysed by 3-oxoacyl-[acyl-carrier-protein] synthase II: Gasu_08550, Gasu_14230.
14) 3-Oxodecanoyl-[acp] <=> (3R)-3-Hydroxydecanoyl-[acyl-carrier protein]. (3R)-3-Hydroxydecanoyl-[acyl-carrier protein] + NADP+ <=> 3-Oxodecanoyl-[acp] + NADPH (R04534, EC 1.1.1.100). Catalysed by 3-oxoacyl-[acyl-carrier protein] reductase: Gasu_60850.
15) (3R)-3-Hydroxydecanoyl-[acyl-carrier protein] <=> trans-Dec-2-enoyl-[acp]. (3R)-3-Hydroxydecanoyl-[acyl-carrier protein] <=> trans-Dec-2-enoyl-[acp] + H2O (R04535, EC 4.2.1.59). Catalysed by 3-hydroxyacyl-[acyl-carrier-protein] dehydratase: Gasu_42260.
16) trans-Dec-2-enoyl-[acp] <=> Decanoyl-[acp]. Decanoyl-[acp] + NAD+ <=> trans-Dec-2-enoyl-[acp] + NADH + H+ (R04961, EC 1.3.1.9). Catalysed by enoyl-[acyl-carrier protein] reductase I: Gasu_47760. Alternatively: Decanoyl-[acp] + NADP+ <=> trans-Dec-2-enoyl-[acp] + NADPH + H+ (R04962, EC 1.3.1.10, 1.3.1.-). Catalysed by enoyl-[acyl-carrier protein] reductase I: Gasu_47760; mitochondrial enoyl-[acyl-carrier protein] reductase / trans-2-enoyl-CoA reductase: Gasu_34350.
17) Decanoyl-[acp] + Malonyl-[acyl-carrier protein] => 3-Oxododecanoyl-[acp]. Decanoyl-[acp] + Malonyl-[acyl-carrier protein] <=> 3-Oxododecanoyl-[acp] + CO2 + Acyl-carrier protein (R04963, EC 2.3.1.179). Catalysed by 3-oxoacyl-[acyl-carrier-protein] synthase II: Gasu_08550, Gasu_14230.
18) 3-Oxododecanoyl-[acp] <=> (3R)-3-Hydroxydodecanoyl-[acyl-carrier protein]. (3R)-3-Hydroxydodecanoyl-[acyl-carrier protein] + NADP+ <=> 3-Oxododecanoyl-[acp] + NADPH + H+ (R04964, EC 1.1.1.100). Catalysed by 3-oxoacyl-[acyl-carrier protein] reductase: Gasu_60850.
19) (3R)-3-Hydroxydodecanoyl-[acyl-carrier protein] <=> trans-Dodec-2-enoyl-[acp]. (3R)-3-Hydroxydodecanoyl-[acyl-carrier protein] <=> trans-Dodec-2-enoyl-[acp] + H2O (R04965, EC 4.2.1.59). Catalysed by 3-hydroxyacyl-[acyl-carrier-protein] dehydratase: Gasu_42260.
20) trans-Dodec-2-enoyl-[acp] <=> Dodecanoyl-[acyl-carrier protein]. Dodecanoyl-[acyl-carrier protein] + NAD+ <=> trans-Dodec-2-enoyl-[acp] + NADH + H+ (R04724, EC 1.3.1.9). Catalysed by enoyl-[acyl-carrier protein] reductase I: Gasu_47760. Alternatively: Dodecanoyl-[acyl-carrier protein] + NADP+ <=> trans-Dodec-2-enoyl-[acp] + NADPH + H+ (R04725, EC 1.3.1.10, 1.3.1.-). Catalysed by enoyl-[acyl-carrier protein] reductase I: Gasu_47760; mitochondrial enoyl-[acyl-carrier protein] reductase / trans-2-enoyl-CoA reductase: Gasu_34350.
21) Dodecanoyl-[acyl-carrier protein] + Malonyl-[acyl-carrier protein] => 3-Oxotetradecanoyl-[acp]. Dodecanoyl-[acyl-carrier protein] + Malonyl-[acyl-carrier protein] <=> 3-Oxotetradecanoyl-[acp] + CO2 + Acyl-carrier protein (R04726, EC 2.3.1.179). Catalysed by 3-oxoacyl-[acyl-carrier-protein] synthase II: Gasu_08550, Gasu_14230.
22) 3-Oxotetradecanoyl-[acp] <=> (3R)-3-Hydroxytetradecanoyl-[acyl-carrier protein]. (3R)-3-Hydroxytetradecanoyl-[acyl-carrier protein] + NADP+ <=> 3-Oxotetradecanoyl-[acp] + NADPH + H+ (R04566, EC 1.1.1.100). Catalysed by 3-oxoacyl-[acyl-carrier protein] reductase: Gasu_60850.
23) (3R)-3-Hydroxytetradecanoyl-[acyl-carrier protein] <=> trans-Tetradec-2-enoyl-[acp]. (3R)-3-Hydroxytetradecanoyl-[acyl-carrier protein] <=> trans-Tetradec-2-enoyl-[acp] + H2O (R04568, EC 4.2.1.59). Catalysed by 3-hydroxyacyl-[acyl-carrier-protein] dehydratase: Gasu_42260.
24) trans-Tetradec-2-enoyl-[acp] <=> Tetradecanoyl-[acp]. Tetradecanoyl-[acp] + NAD+ <=> trans-Tetradec-2-enoyl-[acp] + NADH + H+ (R04966, EC 1.3.1.9). Catalysed by enoyl-[acyl-carrier protein] reductase I: Gasu_47760. Alternatively: Tetradecanoyl-[acp] + NADP+ <=> trans-Tetradec-2-enoyl-[acp] + NADPH + H+ (R04967, EC 1.3.1.10, 1.3.1.-). Catalysed by enoyl-[acyl-carrier protein] reductase I: Gasu_47760; mitochondrial enoyl-[acyl-carrier protein] reductase / trans-2-enoyl-CoA reductase: Gasu_34350.
25) Tetradecanoyl-[acp] + Malonyl-[acyl-carrier protein] => 3-Oxohexadecanoyl-[acp]. Tetradecanoyl-[acp] + Malonyl-[acyl-carrier protein] <=> 3-Oxohexadecanoyl-[acp] + CO2 + Acyl-carrier protein (R04968, EC 2.3.1.179). Catalysed by 3-oxoacyl-[acyl-carrier-protein] synthase II: Gasu_08550, Gasu_14230.
26) 3-Oxohexadecanoyl-[acp] <=> (3R)-3-Hydroxypalmitoyl-[acyl-carrier protein]. (3R)-3-Hydroxypalmitoyl-[acyl-carrier protein] + NADP+ <=> 3-Oxohexadecanoyl-[acp] + NADPH + H+ (R04543, EC 1.1.1.100). Catalysed by 3-oxoacyl-[acyl-carrier protein] reductase: Gasu_60850.
27) (3R)-3-Hydroxypalmitoyl-[acyl-carrier protein] <=> trans-Hexadec-2-enoyl-[acp]. (3R)-3-Hydroxypalmitoyl-[acyl-carrier protein] <=> trans-Hexadec-2-enoyl-[acp] + H2O (R04544, EC 4.2.1.59). Catalysed by 3-hydroxyacyl-[acyl-carrier-protein] dehydratase: Gasu_42260.
28) trans-Hexadec-2-enoyl-[acp] <=> Hexadecanoyl-[acp]. Hexadecanoyl-[acp] + NAD+ <=> trans-Hexadec-2-enoyl-[acp] + NADH + H+ (R04969, EC 1.3.1.9). Catalysed by enoyl-[acyl-carrier protein] reductase I: Gasu_47760. Alternatively: Hexadecanoyl-[acp] + NADP+ <=> trans-Hexadec-2-enoyl-[acp] + NADPH + H+ (R04970, EC 1.3.1.10, 1.3.1.-). Catalysed by enoyl-[acyl-carrier protein] reductase I: Gasu_47760; mitochondrial enoyl-[acyl-carrier protein] reductase / trans-2-enoyl-CoA reductase: Gasu_34350.

[Fatty acid biosynthesis, initiation (module M00082, partly present)]
1) Acetyl-CoA <=> Malonyl-CoA. ATP + Acetyl-CoA + HCO3- <=> ADP + Orthophosphate + Malonyl-CoA (R00742, EC 6.4.1.2). Catalysed by acetyl-CoA carboxylase, biotin carboxylase subunit: Gasu_09490; acetyl-CoA carboxylase / biotin carboxylase 1: Gasu_03050.
2) Malonyl-CoA => Malonyl-[acyl-carrier protein]. Malonyl-CoA + Acyl-carrier protein <=> CoA + Malonyl-[acyl-carrier protein] (R01626, EC 2.3.1.39). Catalysed by [acyl-carrier-protein] S-malonyltransferase: Gasu_00730.
3) From the substrate of step 1: Acetyl-CoA => Acetyl-[acyl-carrier protein]. Reaction R01624. No gene is listed for this step.
4) Acetyl-[acyl-carrier protein] + Malonyl-[acyl-carrier protein] => Acetoacetyl-[acp]. Reaction R04355 (Gasu_08550, Gasu_14230), as in step 1 of module M00083.

[Further reactions]
Hexadecanoic acid => Palmitoyl-CoA. ATP + Hexadecanoic acid + CoA <=> AMP + Palmitoyl-CoA + Diphosphate (R01280, EC 6.2.1.3). Catalysed by long-chain-fatty-acid---CoA ligase: Gasu_01790, Gasu_03440, Gasu_35980.
Acyl-[acyl-carrier protein] + Malonyl-[acyl-carrier protein] => 3-Oxoacyl-[acyl-carrier protein]. Acyl-[acyl-carrier protein] + Malonyl-[acyl-carrier protein] <=> 3-Oxoacyl-[acyl-carrier protein] + CO2 + Acyl-carrier protein (R02768, EC 2.3.1.179). Catalysed by 3-oxoacyl-[acyl-carrier-protein] synthase II: Gasu_08550, Gasu_14230.
3-Oxoacyl-[acyl-carrier protein] <=> (3R)-3-Hydroxyacyl-[acyl-carrier protein]. (3R)-3-Hydroxyacyl-[acyl-carrier protein] + NADP+ <=> 3-Oxoacyl-[acyl-carrier protein] + NADPH + H+ (R02767, EC 1.1.1.100). Catalysed by 3-oxoacyl-[acyl-carrier protein] reductase: Gasu_60850.
(3R)-3-Hydroxyacyl-[acyl-carrier protein] <=> trans-2,3-Dehydroacyl-[acyl-carrier protein]. (3R)-3-Hydroxyacyl-[acyl-carrier protein] <=> trans-2,3-Dehydroacyl-[acyl-carrier protein] + H2O (R10208, EC 4.2.1.59). Catalysed by 3-hydroxyacyl-[acyl-carrier-protein] dehydratase: Gasu_42260.
trans-2,3-Dehydroacyl-[acyl-carrier protein] <=> Acyl-[acyl-carrier protein]. Acyl-[acyl-carrier protein] + NAD+ <=> trans-2,3-Dehydroacyl-[acyl-carrier protein] + NADH + H+ (R01403, EC 1.3.1.9). Catalysed by enoyl-[acyl-carrier protein] reductase I: Gasu_47760.
trans-2,3-Dehydroacyl-[acyl-carrier protein] <=> Acyl-[acyl-carrier protein]. Acyl-[acyl-carrier protein] + NADP+ <=> trans-2,3-Dehydroacyl-[acyl-carrier protein] + NADPH + H+ (R01404, EC 1.3.1.10, 1.3.1.-). Catalysed by enoyl-[acyl-carrier protein] reductase I: Gasu_47760; mitochondrial enoyl-[acyl-carrier protein] reductase / trans-2-enoyl-CoA reductase: Gasu_34350.
Hexadecanoyl-[acp] + Malonyl-[acyl-carrier protein] => 3-Oxostearoyl-[acp]. Hexadecanoyl-[acp] + Malonyl-[acyl-carrier protein] <=> 3-Oxostearoyl-[acp] + Acyl-carrier protein + CO2 (R07762, EC 2.3.1.179). Catalysed by 3-oxoacyl-[acyl-carrier-protein] synthase II: Gasu_08550, Gasu_14230.
3-Oxostearoyl-[acp] <=> (3R)-3-Hydroxyoctadecanoyl-[acyl-carrier protein]. 3-Oxostearoyl-[acp] + NADPH + H+ <=> (3R)-3-Hydroxyoctadecanoyl-[acyl-carrier protein] + NADP+ (R07763, EC 1.1.1.100). Catalysed by 3-oxoacyl-[acyl-carrier protein] reductase: Gasu_60850.
(3R)-3-Hydroxyoctadecanoyl-[acyl-carrier protein] <=> (2E)-Octadecenoyl-[acp]. (3R)-3-Hydroxyoctadecanoyl-[acyl-carrier protein] <=> (2E)-Octadecenoyl-[acp] + H2O (R07764, EC 2.3.1.-, 4.2.1.-). Catalysed by 3-hydroxyacyl-[acyl-carrier-protein] dehydratase: Gasu_42260.
(2E)-Octadecenoyl-[acp] <=> Octadecanoyl-[acyl-carrier protein]. (2E)-Octadecenoyl-[acp] + NADH + H+ <=> Octadecanoyl-[acyl-carrier protein] + NAD+ (R07765, EC 1.3.1.9). Catalysed by enoyl-[acyl-carrier protein] reductase I: Gasu_47760.
Long-chain fatty acid => Long-chain acyl-CoA. ATP + Long-chain fatty acid + CoA <=> AMP + Diphosphate + Long-chain acyl-CoA (R00390, EC 6.2.1.3). Catalysed by long-chain-fatty-acid---CoA ligase: Gasu_01790, Gasu_03440, Gasu_35980.
Malonate => Malonyl-CoA. ATP + Malonate + CoA <=> AMP + Diphosphate + Malonyl-CoA (R12300, EC 6.2.1.76, 6.2.1.-). Catalysed by malonyl-CoA/methylmalonyl-CoA synthetase: Gasu_34930.

[Other genes on the map]
Gasu_17290: acyl carrier protein (mitochondrial) isoform 1 [K03955]

[Modules complete in this genome]
beta-Oxidation, acyl-CoA synthesis (M00086)
Fatty acid biosynthesis, elongation (M00083)
